Organism: Paraburkholderia diazotrophica. Proteins placed by automatic annotation (unreviewed entries).

Sub-pathway: 2-hydroxy-3-oxobutyl phosphate from D-ribulose 5-phosphate
Step 1 of 1: 3,4-dihydroxy-2-butanone-4-phosphate synthase (EC 4.1.99.12). Genes: ribB (SAMN05192539_100838, A0A1H6XFT6), ribB (SAMN05192539_101430, A0A1H7A9C2)
  D-ribulose 5-phosphate = (2S)-2-hydroxy-3-oxobutyl phosphate + formate + H(+) [RHEA:18457]

Sub-pathway: 5-amino-6-(D-ribitylamino)uracil from GTP
Step 1 of 4: GTP cyclohydrolase II (EC 3.5.4.25). Genes: ribA (SAMN05192539_105513, A0A1H7EFZ9)
  GTP + 4 H2O = 2,5-diamino-6-hydroxy-4-(5-phosphoribosylamino)-pyrimidine + formate + 2 phosphate + 3 H(+) [RHEA:23704]
Step 2 of 4: diaminohydroxyphosphoribosylaminopyrimidine deaminase (EC 3.5.4.26); 5-amino-6-(5-phosphoribosylamino)uracil reductase (EC 1.1.1.193). Genes: SAMN05192539_101432 (A0A1H7AB57)
  2,5-diamino-6-hydroxy-4-(5-phosphoribosylamino)-pyrimidine + H2O + H(+) = 5-amino-6-(5-phospho-D-ribosylamino)uracil + NH4(+) [RHEA:21868]
  5-amino-6-(5-phospho-D-ribitylamino)uracil + NADP(+) = 5-amino-6-(5-phospho-D-ribosylamino)uracil + NADPH + H(+) [RHEA:17845]

Sub-pathway: riboflavin from 2-hydroxy-3-oxobutyl phosphate and 5-amino-6-(D-ribitylamino)uracil
Step 1 of 2: 6,7-dimethyl-8-ribityllumazine synthase (EC 2.5.1.78). Genes: ribH (SAMN05192539_101429, A0A1H7A626)
  (2S)-2-hydroxy-3-oxobutyl phosphate + 5-amino-6-(D-ribitylamino)uracil = 6,7-dimethyl-8-(1-D-ribityl)lumazine + phosphate + 2 H2O + H(+) [RHEA:26152]

Pathway: riboflavin biosynthesis (cofactor biosynthesis) in Paraburkholderia diazotrophica.
